Organism: Candidatus Contendobacter odensis Run_B_J11. Proteins placed by automatic annotation (unreviewed entries).

Member: lipid IVA 3-deoxy-D-manno-octulosonic acid transferase (EC 2.4.99.12). Genes: BN874_790013 (A0A7U7J5W1)
  lipid IVA (E. coli) + CMP-3-deoxy-beta-D-manno-octulosonate = alpha-Kdo-(2->6)-lipid IVA (E. coli) + CMP + H(+) [RHEA:28066]

Pathway: LPS core biosynthesis (bacterial outer membrane biogenesis) in Candidatus Contendobacter odensis Run_B_J11.
